MapMan bin: Protein translocation > chloroplast > thylakoid membrane Tat translocation system > component Tha4
Species: Durio zibethinus
Database: MapMan bin assignment (PLAZA 5.0)
Identifier: 23.1.6.2
Parent bin: Protein translocation > chloroplast > thylakoid membrane Tat translocation system

Genes assigned to this bin (2):
- Duzib106G1455
- Duzib177G0223
